Pathway: Glycerolipid metabolism - Dactylosporangium vinaceum NRRL B-16297
KEGG pathway dvc00561
Organism: Dactylosporangium vinaceum NRRL B-16297 (Prokaryotes > Bacteria > Actinomycetota > Dactylosporangium)
Genes are placed on KEGG's reference pathway by orthology. The organism may not use every step.
Class: Metabolism > Lipid metabolism

Reactions
  1-Acyl-sn-glycerol 3-phosphate => Phosphatidate. Phosphatidate + CoA <=> 1-Acyl-sn-glycerol 3-phosphate + Acyl-CoA (R02241, EC 2.3.1.51). Catalysed by 1-acyl-sn-glycerol-3-phosphate acyltransferase: Dvina_22385, Dvina_26945, Dvina_44590, Dvina_47750.
  1-Acylglycerol => Glycerol. 1-Acylglycerol + H2O <=> Glycerol + Fatty acid (R01351, EC 3.1.1.23). Catalysed by acylglycerol lipase: Dvina_28000.
  sn-Glycerol 3-phosphate => Glycerol. sn-Glycerol 3-phosphate + H2O <=> Glycerol + Orthophosphate (R00841, EC 3.1.3.21). Catalysed by glycerol-1-phosphatase: Dvina_41630.
  Glycerol => sn-Glycerol 3-phosphate. ATP + Glycerol <=> ADP + sn-Glycerol 3-phosphate (R00847, EC 2.7.1.30). Catalysed by glycerol kinase: glpK (Dvina_06630).
  1,2-Diacyl-sn-glycerol => Phosphatidate. ATP + 1,2-Diacyl-sn-glycerol <=> ADP + Phosphatidate (R02240, EC 2.7.1.107). Catalysed by diacylglycerol kinase (ATP): Dvina_36840.
  Digalactosyl-diacylglycerol => 1,2-Diacyl-3-beta-D-galactosyl-sn-glycerol. Digalactosyl-diacylglycerol + H2O <=> 1,2-Diacyl-3-beta-D-galactosyl-sn-glycerol + D-Galactose (R04470, EC 3.2.1.22). Catalysed by alpha-galactosidase: Dvina_10475; alpha-galactosidase: Dvina_14990, Dvina_19195, Dvina_23225, Dvina_24360, Dvina_24430, Dvina_37955, Dvina_45550.
  Glycerone => Glycerone phosphate. Phosphoenolpyruvate + Glycerone <=> Pyruvate + Glycerone phosphate (R01012, EC 2.7.1.121). Catalysed by phosphoenolpyruvate---glycerone phosphotransferase subunit DhaK: dhaK (Dvina_08850); phosphoenolpyruvate---glycerone phosphotransferase subunit DhaL: dhaL (Dvina_08845); phosphoenolpyruvate---glycerone phosphotransferase subunit DhaM: dhaM (Dvina_08855).
  D-Glyceraldehyde <=> D-Glycerate. D-Glyceraldehyde + NAD+ + H2O <=> D-Glycerate + NADH + H+ (R01752, EC 1.2.1.3). Catalysed by aldehyde dehydrogenase (NAD+): Dvina_04750, Dvina_42740.
  D-Glycerate => 2-Phospho-D-glycerate. D-Glycerate + ATP <=> 2-Phospho-D-glycerate + ADP (R08572, EC 2.7.1.165). Catalysed by glycerate 2-kinase: Dvina_44820.
  Glycerol <=> D-Glyceraldehyde. Glycerol + NADP+ <=> D-Glyceraldehyde + NADPH + H+ (R01041, EC 1.1.1.2). Catalysed by alcohol dehydrogenase (NADP+): Dvina_02360, Dvina_11820.
